Organism: Zea mays CML228
Source: MaizeGDB_E2P2_CML228 E2P2 pathway table (computationally predicted pathway/genome database)

Steps:
1. a (3Z)-3-enoyl-CoA => a (2E)-2-enoyl-CoA (EC 5.3.3.8)
   enzyme: Delta(3)-Delta(2)-enoyl-CoA isomerase, encoded by Zm00022ab121820, Zm00022ab198140, Zm00022ab198150, Zm00022ab206310, Zm00022ab240460, Zm00022ab240470, Zm00022ab240480, Zm00022ab290380, Zm00022ab298360, Zm00022ab343990, Zm00022ab346420, Zm00022ab383010

Genes (12): Zm00022ab121820, Zm00022ab198140, Zm00022ab198150, Zm00022ab206310, Zm00022ab240460, Zm00022ab240470, Zm00022ab240480, Zm00022ab290380, Zm00022ab298360, Zm00022ab343990, Zm00022ab346420, Zm00022ab383010

Pathway name: fatty acid β-oxidation III (unsaturated, odd number)

Identifier: PWY-5137
Pathway class: Fatty Acid Degradation
Evidence in the reference record: experimental

Summary (from the reference record of this pathway):
When fatty acids that contain a cis-double bond on odd-numbered carbons are processed by short-chain acyl-CoA oxidase, the first enzyme of the peroxisomal/glyoxisomal β-oxidation pathway of plants (see fatty acid β-oxidation II (peroxisome)), they are converted to a (3Z)-3-enoyl-CoA. These compounds must be converted to a (2E)-2-enoyl-CoA before they can be processed further [PMID 11755682]. The conversion is catalyzed by delta-3, delta2-enoyl-CoA isomerase, an activity of the multifunction protein (MFP). Such a monofunctional protein having delta-3, delta2-enoyl-CoA isomerase activity has been isolated from cucumber peroxisomes [PMID 2013292].
